(R)-pantothenate biosynthesis in Stenotrophobium rhamnosiphilum

Class: Cofactor biosynthesis. Proteins placed by automatic annotation (unreviewed entries).

Sub-pathway: (R)-pantoate from 3-methyl-2-oxobutanoate
Step 1 of 2: 3-methyl-2-oxobutanoate hydroxymethyltransferase (EC 2.1.2.11). Genes: panB (CJD38_12170, A0A2T5MF68)
  (6R)-5,10-methylene-5,6,7,8-tetrahydrofolate + 3-methyl-2-oxobutanoate + H2O = 2-dehydropantoate + (6S)-5,6,7,8-tetrahydrofolate [RHEA:11824]
Step 2 of 2: 2-dehydropantoate 2-reductase (EC 1.1.1.169). Genes: CJD38_06390 (A0A2T5MI68)
  (R)-pantoate + NADP(+) = 2-dehydropantoate + NADPH + H(+) [RHEA:16233]

Sub-pathway: beta-alanine from L-aspartate
Step 1 of 1: aspartate 1-decarboxylase (EC 4.1.1.11). Genes: panD (CJD38_12180, A0A2T5MEP5)
  L-aspartate + H(+) = beta-alanine + CO2 [RHEA:19497]

Sub-pathway: (R)-pantothenate from (R)-pantoate and beta-alanine
Step 1 of 1: pantoate--beta-alanine ligase (AMP-forming) (EC 6.3.2.1). Genes: panC (CJD38_12175, A0A2T5MEQ6)
  (R)-pantoate + beta-alanine + ATP = (R)-pantothenate + AMP + diphosphate + H(+) [RHEA:10912]
